Organism: Sphaerisporangium krabiense. Proteins placed by automatic annotation (unreviewed entries).

Sub-pathway: 5-phospho-alpha-D-ribose 1-diphosphate from D-ribose 5-phosphate (route I)
Step 1 of 1: ribose-phosphate diphosphokinase (EC 2.7.6.1). Genes: prs (BJ981_002950, A0A7W8Z4H4)
  D-ribose 5-phosphate + ATP = 5-phospho-alpha-D-ribose 1-diphosphate + AMP + H(+) [RHEA:15609]

Pathway: 5-phospho-alpha-D-ribose 1-diphosphate biosynthesis (metabolic intermediate biosynthesis) in Sphaerisporangium krabiense.
